2-deoxy-D-ribose 1-phosphate degradation in Mycolicibacterium rutilum

Class: Carbohydrate degradation. Proteins placed by automatic annotation (unreviewed entries).

Sub-pathway: D-glyceraldehyde 3-phosphate and acetaldehyde from 2-deoxy-alpha-D-ribose 1-phosphate
Step 2 of 2: deoxyribose-phosphate aldolase (EC 4.1.2.4). Genes: deoC (SAMN04489835_0535, A0A1H6IL30)
  2-deoxy-D-ribose 5-phosphate = D-glyceraldehyde 3-phosphate + acetaldehyde [RHEA:12821]
